9823 (GEMsforTrophicLevels): Transport reactions (part 16 of 18)
Organism: Sus scrofa
3934 reactions and 602 genes.

- D-xylulose [cytosol] <=> D-xylulose [extracellular]. Assumed Passive Diffusion into Extracellular Space, no gene assigned.
- D-gluconic acid [cytosol] <=> D-gluconic acid [extracellular]. Assumed Passive Diffusion into Extracellular Space, no gene assigned.
- malonic-dialdehyde [cytosol] <=> malonic-dialdehyde [extracellular]. Assumed Passive Diffusion into Extracellular Space, no gene assigned. PMID 7132582.
- Methanethiol [cytosol] <=> Methanethiol [extracellular]. Assumed Passive Diffusion into Extracellular Space, no gene assigned.
- imidazole-4-acetate [extracellular] <=> imidazole-4-acetate [cytosol]. Assumed Passive Diffusion into Extracellular Space, no gene assigned.
- sphinganine [extracellular] <=> sphinganine [cytosol]. Passive Diffusion into Extracellular Space, no gene assigned. PMID 16009329, 25133174.
- sphinganine [cytosol] <=> sphinganine [endoplasmic reticulum]. HMR_8737, no gene assigned.
- sphinganine [cytosol] <=> sphinganine [nucleus]. Sphinganine Intracellular Transport, no gene assigned.
- sphinganine [cytosol] <=> sphinganine [Golgi apparatus]. Sphinganine Intracellular Transport, no gene assigned.
- 2-arachidonoylglycerol [cytosol] <=> 2-arachidonoylglycerol [extracellular]. Assumed Passive Diffusion into Extracellular Space, no gene assigned. PMID 16808043, 25817877.
- 12,13-hydroxyoctadec-9(z)-enoate [cytosol] + ATP [cytosol] + H2O [cytosol] => ADP [cytosol] + H+ [cytosol] + Pi [cytosol] + 12,13-hydroxyoctadec-9(z)-enoate [extracellular]. Transport (ATP-Dependent) into Extracellular Space, no gene assigned. PMID 9831619, 5555776, 23104810.
- 9,10-hydroxyoctadec-12(Z)-enoate [cytosol] + ATP [cytosol] + H2O [cytosol] => ADP [cytosol] + H+ [cytosol] + Pi [cytosol] + 9,10-hydroxyoctadec-12(Z)-enoate [extracellular]. Transport (ATP-Dependent) into Extracellular Space, no gene assigned. PMID 9831619, 5555776, 23104810.
- fructose-1,6-bisphosphate [cytosol] <=> fructose-1,6-bisphosphate [extracellular]. Transport to Extracellular Space, no gene assigned.
- cocaine [extracellular] <=> cocaine [cytosol]. Transport of Cocaine, no gene assigned.
- cocaine [cytosol] <=> cocaine [endoplasmic reticulum]. Transport of Cocaine, Endoplasmic Reticulum, no gene assigned.
- 5-amino-2-oxopentanoic acid [peroxisome] <=> 5-amino-2-oxopentanoic acid [cytosol]. Transport of 5-Amino-2-Oxopentanoic Acid, Peroxisome, no gene assigned.
- 5-amino-2-oxopentanoic acid [cytosol] <=> 5-amino-2-oxopentanoic acid [extracellular]. Transport of 5-Amino-2-Oxopentanoic Acid, Extracellular, no gene assigned.
- lanosterol [endoplasmic reticulum] => lanosterol [cytosol]. Transport of Lanosterol, Endoplasmic Reticulum, no gene assigned.
- lanosterol [cytosol] => lanosterol [extracellular]. Transport of Lanosterol, no gene assigned. PMID 10998465.
- Dopamine 4-O-Sulphate [cytosol] => Dopamine 4-O-Sulphate [extracellular]. Dopamine 4-0-Sulfate Transport (Diffusion), no gene assigned. PMID 23826355.
- ATP [cytosol] + H2O [cytosol] + Dopamine-4-O-Glucuronide [cytosol] => ADP [cytosol] + H+ [cytosol] + Pi [cytosol] + Dopamine-4-O-Glucuronide [extracellular]. Dopamine 4-O-Glucuronide Transport (EC 3.6.3.44), encoded by ABCC1.
- ATP [cytosol] + H2O [cytosol] + Dopamine-3-O-Glucuronide [cytosol] => ADP [cytosol] + H+ [cytosol] + Pi [cytosol] + Dopamine-3-O-Glucuronide [extracellular]. Dopamine 3-O-Glucuronide Transport (EC 3.6.3.44), encoded by ABCC1. PMID 8640791.
- 5-S-glutathionyl-L-dopa [cytosol] + ATP [cytosol] + H2O [cytosol] => ADP [cytosol] + H+ [cytosol] + Pi [cytosol] + 5-S-glutathionyl-L-dopa [extracellular]. Transport of 5-S-Glutathionyl-L-Dopa (EC 3.6.3.44), encoded by RALBP1 or ABCC1. PMID 9164836.
- 5-S-cysteinyldopa [cytosol] <=> 5-S-cysteinyldopa [extracellular]. Transport of 5-S-Cysteinyldopa, no gene assigned.
- ATP [cytosol] + H2O [cytosol] + 4-S-Glutathionyl-5,6-Dihydroxyindoline [cytosol] => ADP [cytosol] + H+ [cytosol] + Pi [cytosol] + 4-S-Glutathionyl-5,6-Dihydroxyindoline [extracellular]. Transport of 4-S-Glutathionyl-5, 6-Dihydroxyindoline, no gene assigned.
- 5-S-Cysteinyldopamine [cytosol] <=> 5-S-Cysteinyldopamine [extracellular]. Transport of 5-S-Cysteinyldopamine, no gene assigned.
- 5-S-glutathionyl-dopamine [cytosol] + ATP [cytosol] + H2O [cytosol] => ADP [cytosol] + H+ [cytosol] + Pi [cytosol] + 5-S-glutathionyl-dopamine [extracellular]. Transport of 5-S-Glutathionyl-Dopamine (EC 3.6.3.44), encoded by RALBP1 or ABCC1.
- 6,7-dihydroxy-1,2,3,4-tetrahydroisoquinoline [cytosol] <=> 6,7-dihydroxy-1,2,3,4-tetrahydroisoquinoline [extracellular]. Transport of 6, 7-Dihydroxy-1, 2, 3, 4-Tetrahydroisoquinoline, no gene assigned. PMID 8420138.
- 1,2-dehydrosalsolinol [cytosol] <=> 1,2-dehydrosalsolinol [extracellular]. Transport of 6, 7-Dihydroxy-1, 2, 3, 4-Tetrahydroisoquinoline, no gene assigned. PMID 8420138.
- GA1 [extracellular] => GA1 [lysosome]. Ganglioside Ga1 (Asialo Gm1) Endocytosis, no gene assigned.
- GM1alpha [extracellular] => GM1alpha [lysosome]. Ganglioside Gm1A Endocytosis, no gene assigned.
- GM2alpha [extracellular] => GM2alpha [lysosome]. Ganglioside Gm2A Endocytosis, no gene assigned.
- Galactosyl Glucosyl Ceramide [extracellular] => Galactosyl Glucosyl Ceramide [Golgi apparatus]. Lactosylceramide Endocytosis, no gene assigned.
- Galactosyl Glucosyl Ceramide [extracellular] => Galactosyl Glucosyl Ceramide [lysosome]. Lactosylceramide Endocytosis, no gene assigned.
- GD3 [extracellular] => GD3 [Golgi apparatus]. Ganglioside Gd3 Endocytosis, no gene assigned.
- GD3 [extracellular] => GD3 [lysosome]. Ganglioside Gd3 Endocytosis, no gene assigned.
- GD3 [lysosome] => GD3 [cytosol]. Transport of Gd3, Lysosomal, no gene assigned.
- GD3 [cytosol] => GD3 [mitochondria]. Transport of Gd3, Mitochondrial, no gene assigned.
- Ganglioside Gm1 [extracellular] => Ganglioside Gm1 [Golgi apparatus]. Ganglioside Gm1 Endocytosis, no gene assigned.
- Ganglioside Gm1 [extracellular] => Ganglioside Gm1 [lysosome]. Ganglioside Gm1 Endocytosis, no gene assigned.
- GM2 [extracellular] => GM2 [Golgi apparatus]. Ganglioside Gm2 Endocytosis, no gene assigned.
- GM2 [extracellular] => GM2 [lysosome]. Ganglioside Gm2 Endocytosis, no gene assigned.
- NH4+ [cytosol] <=> NH4+ [endoplasmic reticulum]. Ammonia Er Transport, Diffusion, no gene assigned.
- 19-hydroxytestosterone [cytosol] <=> 19-hydroxytestosterone [endoplasmic reticulum]. Omega Hydroxy Testosterone Transport, no gene assigned.
- UDP-galactose [cytosol] => UDP-galactose [nucleus]. UDPgalactose Transport (Nuclear), no gene assigned.
- UDP-galactose [cytosol] => UDP-galactose [endoplasmic reticulum]. UDPgalactose Transport, Endoplasmatic Reticulum, no gene assigned.
- (9Z,12Z,15Z,18Z)-tetracosatetraenoyl-CoA [cytosol] <=> (9Z,12Z,15Z,18Z)-tetracosatetraenoyl-CoA [mitochondria]. Fatty Acid Intracellular Transport, Mitochondrial, no gene assigned.
- (6Z,9Z,12Z,15Z,18Z)-tetracosapentaenoyl-CoA [cytosol] <=> (6Z,9Z,12Z,15Z,18Z)-tetracosapentaenoyl-CoA [mitochondria]. Fatty Acid Intracellular Transport, Mitochondrial, no gene assigned.
- (9Z,12Z,15Z,18Z,21Z)-tetracosapentaenoyl-CoA [cytosol] <=> (9Z,12Z,15Z,18Z,21Z)-tetracosapentaenoyl-CoA [mitochondria]. Fatty Acid Intracellular Transport, Mitochondrial, no gene assigned.
- Phytoceramide [cytosol] => Phytoceramide [Golgi apparatus]. Phytoceramide Transport, Golgi Apparatus, no gene assigned.
- Phytoceramide [cytosol] => Phytoceramide [endoplasmic reticulum]. Phytoceramide Transport, Endoplasmatic Reticulum, no gene assigned.
- sphingosine [cytosol] <=> sphingosine [nucleus]. Sphingosine Intracellular Transport, no gene assigned.
- sphingosine [cytosol] <=> sphingosine [Golgi apparatus]. Sphingosine Intracellular Transport, no gene assigned.
- dihydroceramide pool [cytosol] => dihydroceramide pool [Golgi apparatus]. Dihydroceramide Transport, Golgi Apparatus, no gene assigned.
- dihydroceramide pool [cytosol] => dihydroceramide pool [endoplasmic reticulum]. Dihydroceramide Transport, Endoplasmatic Reticulum, no gene assigned.
- phytosphingosine [Golgi apparatus] => phytosphingosine [cytosol]. Phytosphingosine Transport, from Golgi to Cytosol (Flippase?), no gene assigned.
- phytosphingosine [endoplasmic reticulum] => phytosphingosine [cytosol]. Phytosphingosine Transport, from Er to Cytosol (Flippase?), no gene assigned.
- 3,4-Dihydroxyphenylethanol [extracellular] <=> 3,4-Dihydroxyphenylethanol [cytosol]. Transport of 3, 4-Dihydroxyphenylethanol via Passive Diffusion, no gene assigned.
- D-galactosyl-N-acylsphingosine [cytosol] <=> D-galactosyl-N-acylsphingosine [endoplasmic reticulum]. Galactocerebroside Intracellular Transport, no gene assigned.
- D-galactosyl-N-acylsphingosine [cytosol] <=> D-galactosyl-N-acylsphingosine [nucleus]. Galactocerebroside Intracellular Transport, no gene assigned.
- ceramide pool [cytosol] <=> ceramide pool [nucleus]. Ceramide Transport Protei, no gene assigned.
- GD1a [Golgi apparatus] => GD1a [cytosol]. Transport of Gd1A, no gene assigned.
- GD1a [cytosol] => GD1a [nucleus]. Transport of Gd1A, no gene assigned.
- ADP [Golgi apparatus] + ATP [cytosol] => ADP [cytosol] + ATP [Golgi apparatus]. ADP/ATP Transporter, Golgi, no gene assigned.
- GD1b [cytosol] <=> GD1b [lysosome]. Transport of Gd1B, no gene assigned.
- PAP [lysosome] => PAP [cytosol]. Adenosine 3', 5'-Bisphosphate Lysosome Transport, no gene assigned.
- ATP [cytosol] + H2O [cytosol] + Cholic acid-24glucuronide, CA-24G [cytosol] => ADP [cytosol] + H+ [cytosol] + Pi [cytosol] + Cholic acid-24glucuronide, CA-24G [extracellular]. Glucuronidated bile acid excretion (CA-24G), encoded by ABCG2A or ABCC2 or ABCC3. PMID 10529008, 25210150.
- Cholic acid-24glucuronide, CA-24G [cytosol] <=> Cholic acid-24glucuronide, CA-24G [endoplasmic reticulum]. Glucuronidated Compound Transport (CA-24G), no gene assigned.
- ATP [cytosol] + H2O [cytosol] + Chenodeoxycholic acid-24glucuronide, CDCA-24G [cytosol] => ADP [cytosol] + H+ [cytosol] + Pi [cytosol] + Chenodeoxycholic acid-24glucuronide, CDCA-24G [extracellular]. Glucuronidated bile acid excretion (CDCA-24G), encoded by ABCG2A or ABCC2 or ABCB11 or ABCC3. PMID 10529008, 25210150.
- Chenodeoxycholic acid-24glucuronide, CDCA-24G [cytosol] <=> Chenodeoxycholic acid-24glucuronide, CDCA-24G [endoplasmic reticulum]. Glucuronidated Compound Transport (CDCA-24G), no gene assigned.
- ATP [cytosol] + H2O [cytosol] + Chenodeoxycholic acid-3glucuronide, CDCA-3G [cytosol] => ADP [cytosol] + H+ [cytosol] + Pi [cytosol] + Chenodeoxycholic acid-3glucuronide, CDCA-3G [extracellular]. Glucuronidated bile acid excretion (CDCA-3G), encoded by ABCG2A or ABCC2 or ABCB11 or ABCC3. PMID 10529008, 25210150.
- Chenodeoxycholic acid-3glucuronide, CDCA-3G [cytosol] <=> Chenodeoxycholic acid-3glucuronide, CDCA-3G [endoplasmic reticulum]. Glucuronidated Compound Transport (CDCA-3G), no gene assigned.
- ATP [cytosol] + H2O [cytosol] + Deoxycholic acid-24glucuronide, CDA-24G [cytosol] => ADP [cytosol] + H+ [cytosol] + Pi [cytosol] + Deoxycholic acid-24glucuronide, CDA-24G [extracellular]. Glucuronidated bile acid excretion (DCA-24g), encoded by ABCG2A or ABCC2 or ABCB11 or ABCC3. PMID 10529008, 25210150.
- Deoxycholic acid-24glucuronide, CDA-24G [cytosol] <=> Deoxycholic acid-24glucuronide, CDA-24G [endoplasmic reticulum]. Glucuronidated Compound Transport (DCA-24g), no gene assigned.
- ATP [cytosol] + H2O [cytosol] + Deoxycholic acid-3glucuronide, CDA-3G [cytosol] => ADP [cytosol] + H+ [cytosol] + Pi [cytosol] + Deoxycholic acid-3glucuronide, CDA-3G [extracellular]. Glucuronidated bile acid excretion (DCA-3G), encoded by ABCG2A or ABCC2 or ABCB11 or ABCC3. PMID 10529008, 25210150.
- Deoxycholic acid-3glucuronide, CDA-3G [cytosol] <=> Deoxycholic acid-3glucuronide, CDA-3G [endoplasmic reticulum]. Glucuronidated Compound Transport (DCA-3G), no gene assigned.
- ATP [cytosol] + H2O [cytosol] + Hyocholic acid-24glucuronide, HCA-24G [cytosol] => ADP [cytosol] + H+ [cytosol] + Pi [cytosol] + Hyocholic acid-24glucuronide, HCA-24G [extracellular]. Glucuronidated bile acid excretion (HCA-24G), encoded by ABCG2A or ABCC2 or ABCB11 or ABCC3. PMID 10529008, 25210150.
- Hyocholic acid-24glucuronide, HCA-24G [cytosol] <=> Hyocholic acid-24glucuronide, HCA-24G [endoplasmic reticulum]. Glucuronidated Compound Transport (HCA-24G), no gene assigned.
- ATP [cytosol] + H2O [cytosol] + Hyocholic acid-6glucuronide, HCA-6G [cytosol] => ADP [cytosol] + H+ [cytosol] + Pi [cytosol] + Hyocholic acid-6glucuronide, HCA-6G [extracellular]. Glucuronidated bile acid excretion (HCA-6G), encoded by ABCG2A or ABCC2 or ABCB11 or ABCC3. PMID 10529008, 25210150.
- Hyocholic acid-6glucuronide, HCA-6G [cytosol] <=> Hyocholic acid-6glucuronide, HCA-6G [endoplasmic reticulum]. Glucuronidated Compound Transport (HCA-6G), no gene assigned.
- ATP [cytosol] + H2O [cytosol] + Hyodeoxycholic acid-24glucuronide, HDCA-24G [cytosol] => ADP [cytosol] + H+ [cytosol] + Pi [cytosol] + Hyodeoxycholic acid-24glucuronide, HDCA-24G [extracellular]. Glucuronidated bile acid excretion (HDCA-24G), encoded by ABCG2A or ABCC2 or ABCB11 or ABCC3. PMID 10529008, 25210150.
- Hyodeoxycholic acid-24glucuronide, HDCA-24G [cytosol] <=> Hyodeoxycholic acid-24glucuronide, HDCA-24G [endoplasmic reticulum]. Glucuronidated Compound Transport (HDCA-24G), no gene assigned.
- ATP [cytosol] + H2O [cytosol] + Hyodeoxycholic acid-6glucuronide, HDCA-6G [cytosol] => ADP [cytosol] + H+ [cytosol] + Pi [cytosol] + Hyodeoxycholic acid-6glucuronide, HDCA-6G [extracellular]. Glucuronidated bile acid excretion (HDCA-6G), encoded by ABCG2A or ABCC2 or ABCB11 or ABCC3. PMID 10529008, 25210150.
- Hyodeoxycholic acid-6glucuronide, HDCA-6G [cytosol] <=> Hyodeoxycholic acid-6glucuronide, HDCA-6G [endoplasmic reticulum]. Glucuronidated Compound Transport (HDCA-6G), no gene assigned.
- ATP [cytosol] + H2O [cytosol] + Lithocholic acid-24glucuronide, CDCA-24G [cytosol] => ADP [cytosol] + H+ [cytosol] + Pi [cytosol] + Lithocholic acid-24glucuronide, CDCA-24G [extracellular]. Glucuronidated bile acid excretion (LCA-24G), encoded by ABCG2A or ABCC2 or ABCB11 or ABCC3. PMID 10529008, 25210150.
- Lithocholic acid-24glucuronide, CDCA-24G [cytosol] <=> Lithocholic acid-24glucuronide, CDCA-24G [endoplasmic reticulum]. Glucuronidated Compound Transport (LCA-24G), no gene assigned.
- ATP [cytosol] + H2O [cytosol] + Lithocholic acid-3glucuronide, CDCA-3G [cytosol] => ADP [cytosol] + H+ [cytosol] + Pi [cytosol] + Lithocholic acid-3glucuronide, CDCA-3G [extracellular]. Glucuronidated bile acid excretion (LCA-3G), encoded by ABCG2A or ABCC2 or ABCB11 or ABCC3. PMID 10529008, 25210150.
- Lithocholic acid-3glucuronide, CDCA-3G [cytosol] <=> Lithocholic acid-3glucuronide, CDCA-3G [endoplasmic reticulum]. Glucuronidated Compound Transport (LCA-3G), no gene assigned.
- hyodeoxycholate [cytosol] <=> hyodeoxycholate [endoplasmic reticulum]. Bile salt transport (hyodeoxycholic acid), no gene assigned. PMID 15975683.
- 1-alpha,25-dihydroxyvitamin D2 [mitochondria] <=> 1-alpha,25-dihydroxyvitamin D2 [cytosol]. 1A25HVITD2tm, no gene assigned.
- 1-alpha,25-dihydroxyvitamin D2 [cytosol] <=> 1-alpha,25-dihydroxyvitamin D2 [extracellular]. 1A25HVITD2t, no gene assigned.
- D-glucurono-6,3-lactone [cytosol] <=> D-glucurono-6,3-lactone [mitochondria]. GLACtm, no gene assigned.
- H+ [inner mitochondria] + Pi [inner mitochondria] => H+ [mitochondria] + Pi [mitochondria]. PIt2mi, encoded by SLC25A3.
- H+ [inner mitochondria] => H+ [mitochondria]. Htmi, encoded by SLC25A27 or SLC25A14 or UCP2 or UCP3.
- biomass [cytosol] => biomass [extracellular]. HMR_10023, no gene assigned.
- acyl-CoA pool [cytosol] <=> acyl-CoA pool [peroxisome]. acyl-CoA pool transport (Cytosol to Peroxisome), no gene assigned.
- TAG-chylomicron pool [cytosol] => TAG-chylomicron pool [extracellular]. TAG-chylomicron pool transport (Cytosol to Extracellular), no gene assigned.
- TAG-chylomicron pool [cytosol] <=> TAG-chylomicron pool [lysosome]. TAG-chylomicron pool transport (Cytosol to Lysosome), no gene assigned.
- 1,2-diacylglycerol-LD-PC pool [cytosol] <=> 1,2-diacylglycerol-LD-PC pool [Golgi apparatus]. 1,2-diacylglycerol-LD-PC pool transport(Cytosol to Golgi apparatus), no gene assigned.
- 1,2-diacylglycerol-LD-PC pool [cytosol] <=> 1,2-diacylglycerol-LD-PC pool [nucleus]. 1,2-diacylglycerol-LD-PC pool transport(Cytosol to Nucleus), no gene assigned.
- 1,2-diacylglycerol-LD-PC pool [cytosol] => 1,2-diacylglycerol-LD-PC pool [extracellular]. 1,2-diacylglycerol-LD-PC pool transport(Cytosol to, no gene assigned.
- 1,2-diacylglycerol-LD-PI pool [cytosol] <=> 1,2-diacylglycerol-LD-PI pool [nucleus]. 1,2-diacylglycerol-LD-PI pool transport(Cytosol to Extracellular), no gene assigned.
- CDP-diacylglycerol-CL pool [cytosol] <=> CDP-diacylglycerol-CL pool [mitochondria]. CDP-diacylglycerol-CL pool transport(Cytosol to Mitochondria), no gene assigned.
- fatty acid-chylomicron pool [cytosol] => fatty acid-chylomicron pool [extracellular]. fatty acid-chylomicron pool transport(Cytosol to Extracellular), no gene assigned.
- fatty acid-VLDL pool [cytosol] => fatty acid-VLDL pool [extracellular]. fatty acid-VLDL pool transport(Cytosol to Extracellular), no gene assigned.
- phosphatidate-LD-PI pool [cytosol] <=> phosphatidate-LD-PI pool [mitochondria]. phosphatidate-LD-PI pool transport(Cytosol to Mitochondria), no gene assigned.
- phosphatidate-LD-PI pool [cytosol] <=> phosphatidate-LD-PI pool [endoplasmic reticulum]. phosphatidate-LD-PI pool transport(Cytosol to Endoplasmic reticulum), no gene assigned.
- phosphatidate-LD-PI pool [cytosol] <=> phosphatidate-LD-PI pool [Golgi apparatus]. phosphatidate-LD-PI pool transport (Cytosol to Golgi apparatus), no gene assigned.
- phosphatidate-LD-PS pool [cytosol] <=> phosphatidate-LD-PS pool [endoplasmic reticulum]. phosphatidate-LD-PS pool transport (Cytosol to Endoplasmic reticulum), no gene assigned.
- phosphatidate-LD-PS pool [cytosol] <=> phosphatidate-LD-PS pool [Golgi apparatus]. phosphatidate-LD-PS pool transport (Cytosol to Golgi apparatus), no gene assigned.
- [protein] [cytosol] <=> [protein] [endoplasmic reticulum]. protein transport (Cytosol to Endoplasmic reticulum), no gene assigned.
- N-formyl-L-glutamate [cytosol] => N-formyl-L-glutamate [extracellular]. N-formyl-L-glutamate transport (Cytosol to Extracellular), no gene assigned.
- ATP [cytosol] + H2O [cytosol] + alpha-muricholic acid [cytosol] => ADP [cytosol] + H+ [cytosol] + Pi [cytosol] + alpha-muricholic acid [extracellular]. HMR_10073, encoded by ABCB11 or ABCC3. PMID 2018466, 6861760.
- ATP [cytosol] + H2O [cytosol] + beta-muricholic acid [cytosol] => ADP [cytosol] + H+ [cytosol] + Pi [cytosol] + beta-muricholic acid [extracellular]. HMR_10075, encoded by ABCB11 or ABCC3. PMID 2018466, 6861760.
- ATP [cytosol] + H2O [cytosol] + tauro-alpha-muricholic acid [cytosol] => ADP [cytosol] + H+ [cytosol] + Pi [cytosol] + tauro-alpha-muricholic acid [extracellular]. HMR_10079, encoded by ABCB11 or ABCC3. PMID 17404808, 19498215.
- ATP [cytosol] + H2O [cytosol] + taurodehydrocholic acid [cytosol] => ADP [cytosol] + H+ [cytosol] + Pi [cytosol] + taurodehydrocholic acid [extracellular]. HMR_10100, encoded by ABCB11 or ABCC3. PMID 17404808, 19498215.
- ATP [cytosol] + H2O [cytosol] + taurohyocholic acid [cytosol] => ADP [cytosol] + H+ [cytosol] + Pi [cytosol] + taurohyocholic acid [extracellular]. HMR_10101, encoded by ABCB11 or ABCC3. PMID 17404808, 19498215.
- ATP [cytosol] + H2O [cytosol] + glycohyocholic acid [cytosol] => ADP [cytosol] + H+ [cytosol] + Pi [cytosol] + glycohyocholic acid [extracellular]. HMR_10102, encoded by ABCB11 or ABCC3. PMID 17404808, 19498215.
- ATP [cytosol] + H2O [cytosol] + murideoxycholic acid [cytosol] => ADP [cytosol] + H+ [cytosol] + Pi [cytosol] + murideoxycholic acid [extracellular]. HMR_10104, encoded by ABCB11 or ABCC3. PMID 17404808, 19498215.
- ATP [cytosol] + H2O [cytosol] + glycodehydrocholic acid [cytosol] => ADP [cytosol] + H+ [cytosol] + Pi [cytosol] + glycodehydrocholic acid [extracellular]. HMR_10109, encoded by ABCB11 or ABCC3. PMID 17404808, 19498215.
- ATP [cytosol] + H2O [cytosol] + tauro-beta-muricholic acid [cytosol] => ADP [cytosol] + H+ [cytosol] + Pi [cytosol] + tauro-beta-muricholic acid [extracellular]. HMR_10115, encoded by ABCB11 or ABCC3. PMID 17404808, 19498215.
- ATP [cytosol] + H2O [cytosol] + tauro-omega-muricholic acid [cytosol] => ADP [cytosol] + H+ [cytosol] + Pi [cytosol] + tauro-omega-muricholic acid [extracellular]. HMR_10117, encoded by ABCB11 or ABCC3. PMID 17404808, 19498215.
- ATP [cytosol] + H2O [cytosol] + glycohyodeoxycholic acid [cytosol] => ADP [cytosol] + H+ [cytosol] + Pi [cytosol] + glycohyodeoxycholic acid [extracellular]. HMR_10126, encoded by ABCB11 or ABCC3. PMID 17404808, 19498215.
- activation-ppara [nucleus] => activation-ppara [cytosol]. HMR_0025, encoded by GLIPR1 or TXNRD1 or TNFRSF21 or TIAM2 or ME1 or NPAS2 or SLC27A1 or RGL1 or G0S2 or HMGCS1 or SULT2A1 or PLIN2 or TRIB3. PMID 12505311, 14999402, 19710929, 17604218, 16476485, 18288277, 16503871, 10529898, 11330046.
- activation-ppara [cytosol] => activation-ppara [endoplasmic reticulum]. HMR_0026, encoded by CYP1A1 or CYP7A1 or HMGCR or FADS1 or FDFT1. PMID 12505311, 14999402, 19710929, 17604218, 16476485, 18288277, 16503871, 10529898, 11330046.
- activation-ppara [cytosol] => activation-ppara [mitochondria]. HMR_0027, encoded by ACADM or CPT2 or ALAS1 or CPT1A or ACSL1 or HMGCS2. PMID 12505311, 14999402, 19710929, 17604218, 16476485, 18288277, 16503871, 10529898, 11330046.
- activation-ppara [cytosol] => activation-ppara [peroxisome]. HMR_0028, encoded by ACOX1 or PEX11A. PMID 12505311, 14999402, 19710929, 17604218, 16476485, 18288277, 16503871, 10529898, 11330046.
- activation-ppara [cytosol] => activation-ppara [extracellular]. HMR_0029, encoded by CCN2 or ABCA1 or APOA2 or AGT or ANGPTL4 or LOC100511343 or APOA1. PMID 12505311, 14999402, 19710929, 17604218, 16476485, 18288277, 16503871, 10529898, 11330046.
- activation-ppara [cytosol] => activation-ppara [nucleus]. HMR_0030, encoded by GPD1 or PLIN1 or ACADM or CPT2 or ABCA1 or SLC27A4 or DGAT1 or APOA2 or PLTP or PDIA2 or ENSSSCG00000008214 or MTTP or FAS or SCD or PNPLA2 or CPT1A or FADS2 or ANGPTL4 or SLC27A1 or PDK4 or LOC100511343 or ACSL1 or ACOX1 or CBX1 or ACACA or FADS1 or IMPA2 or PEX11A or FASN or APOA1 or SULT2A1 or SREBF1 or PLIN2 or HMGCS2 or EHHADH or LPL. PMID 12505311, 14999402, 19710929, 17604218, 16476485, 18288277, 16503871, 10529898, 11330046.
- Ca2+ [cytosol] + 4 Li+ [extracellular] => Ca2+ [extracellular] + 4 Li+ [cytosol]. HMR_9580, encoded by SLC8B1.
- Ca2+ [extracellular] + 4 Na+ [cytosol] + NH4+ [extracellular] <=> Ca2+ [cytosol] + 4 Na+ [extracellular] + NH4+ [cytosol]. Na+/Ca2+-NH4+ Antiport, encoded by SLC24A1 or SLC24A2. PMID 10484410, 10662833, 11294880, 12379639, 14770312, 9478004.
- ATP [cytosol] + 2 Ca2+ [cytosol] + H2O [cytosol] => ADP [cytosol] + 2 Ca2+ [extracellular] + H+ [cytosol] + Pi [cytosol]. HMR_7629 (EC 3.6.3.8), encoded by ATP2C2 or ATP2A1 or ATP2C1 or ATP2B3 or ATP2B4 or ATP2A3 or ATP2B2 or ATP2B1 or ATP2A2.
- Ca2+ [cytosol] + H+ [extracellular] + homocarnosine [cytosol] <=> Ca2+ [extracellular] + H+ [cytosol] + homocarnosine [extracellular]. Transport of Homocarnosine, no gene assigned. PMID 24514908.
- Ca2+ [extracellular] <=> Ca2+ [cytosol]. Calcium (Ca+2) Transport via Diffusion (Extracellular to Cytosol) (EC 3.6.3.8), no gene assigned. PMID 21749716.
- Ca2+ [cytosol] + 3 Na+ [extracellular] => Ca2+ [extracellular] + 3 Na+ [cytosol]. HMR_7630, encoded by SLC8A3 or SLC8A2 or SLC8A1.
- Ca2+ [cytosol] + K+ [cytosol] + 4 Na+ [extracellular] => Ca2+ [extracellular] + K+ [extracellular] + 4 Na+ [cytosol]. HMR_7631, encoded by SLC24A4 or SLC24A5 or SLC24A1 or SLC24A2 or SLC24A3.
- Ca2+ [cytosol] + 4 Na+ [extracellular] + NH3 [cytosol] => Ca2+ [extracellular] + 4 Na+ [cytosol] + NH3 [extracellular]. HMR_7632, encoded by SLC24A1 or SLC24A2.
- ATP [cytosol] + Ca2+ [cytosol] + H2O [cytosol] => ADP [cytosol] + Ca2+ [extracellular] + H+ [extracellular] + Pi [cytosol]. Ca ATPase (EC 3.6.3.6), encoded by ATP2B3 or ATP2B4 or ATP2B2 or ATP2B1. PMID 7876199, 8396145.
- guanidine [cytosol] <=> guanidine [extracellular]. HMR 9581, encoded by SLC22A3 or SLC22A1.
- guanidine [extracellular] + H+ [extracellular] => guanidine [cytosol] + H+ [cytosol]. HMR 9582, encoded by SLC47A2 or SLC47A1.
- metformin [cytosol] <=> metformin [extracellular]. HMR 9583, encoded by SLC22A2 or SLC22A1.
- H+ [extracellular] + metformin [extracellular] => H+ [cytosol] + metformin [cytosol]. HMR 9584, encoded by SLC47A2 or SLC47A1.
- cholesterol [cytosol] <=> cholesterol [extracellular]. HMR_0018, encoded by NPC1L1.
- cholesterol-ester pool [extracellular] => cholesterol-ester pool [lysosome]. HMR 0019, encoded by SCARB1.
- cholesterol-ester pool [lysosome] => cholesterol-ester pool [endoplasmic reticulum]. HMR 3597, no gene assigned.
- cholesterol-ester pool [cytosol] <=> cholesterol-ester pool [endoplasmic reticulum]. HMR 0020, no gene assigned.
- glycerol [cytosol] <=> glycerol [extracellular]. HMR_0444, encoded by AQP7 or AQP3. PMID 9124577.
- glycerol [extracellular] + H2O [extracellular] <=> glycerol [cytosol] + H2O [cytosol]. Water And Glycerol Transport by Aqp, encoded by AQP9 or AQP10 or AQP7 or AQP3.
- glycerol [cytosol] <=> glycerol [mitochondria]. HMR_0446, no gene assigned. PMID 9124577.
- ATP [cytosol] + H2O [cytosol] + PE-LD pool [cytosol] => ADP [cytosol] + H+ [cytosol] + PE-LD pool [extracellular] + Pi [cytosol]. HMR 0469, no gene assigned. PMID 12663868, 16622704, 17404808.
- ATP [cytosol] + H2O [cytosol] + PE-LD pool [extracellular] => ADP [cytosol] + H+ [cytosol] + PE-LD pool [cytosol] + Pi [cytosol]. Phosphatidylethanolamine Flippase (EC 3.6.3.1), encoded by ATP10A or ATP8A1 or ENSSSCG00000043519. PMID 10198212, 10856717, 11353404.
- PE-LD pool [cytosol] <=> PE-LD pool [mitochondria]. HMR_8528, no gene assigned.
- PE-LD pool [cytosol] <=> PE-LD pool [Golgi apparatus]. HMR_8527, no gene assigned.
- ATP [cytosol] + H2O [cytosol] + PE-LD pool [cytosol] => ADP [cytosol] + H+ [cytosol] + PE-LD pool [mitochondria] + Pi [cytosol]. Phosphatidylethanolamine Flippase (EC 3.6.3.1), encoded by ATP10A or ATP8A1 or ENSSSCG00000043519. PMID 10198212, 10856717, 11353404.
- PE-LD pool [extracellular] <=> PE-LD pool [cytosol]. Phosphatidylethanolamine Transport (EC 2.3.1.12), no gene assigned. PMID 11591435, 12814641, 15599942, 1679347, 7487879, 8188243.
- leukotriene E4 [cytosol] <=> leukotriene E4 [extracellular]. HMR_1086, encoded by LOC100737875 or LOC100513779 or SLC22A10. PMID 12883891, 12856180, 11023036, 1554704, 18021224, 4553030, 793184, 8725559, 8781017, 12739169.
- ATP [endoplasmic reticulum] + cholesterol [endoplasmic reticulum] + H2O [endoplasmic reticulum] => ADP [endoplasmic reticulum] + cholesterol [cytosol] + H+ [endoplasmic reticulum] + Pi [endoplasmic reticulum]. HMR_1910, no gene assigned. PMID 15209530.
- ATP [cytosol] + cholesterol [cytosol] + H2O [cytosol] => ADP [cytosol] + cholesterol [extracellular] + H+ [cytosol] + Pi [cytosol]. HMR_1911, encoded by (ABCG8 and ABCG5) or ABCA1 or ABCG1. PMID 12663868, 16622704, 17404808.
- cholesterol + PAPS => cholesterol-sulfate + H+ + PAP in the cytosol. HMR_1919 (EC 2.8.2.2), encoded by SULT2B1 or LOC100152150 or ENSSSCG00000025656 or LOC100621352 or ENSSSCG00000032533 or ENSSSCG00000040797.
- cholesterol-sulfate [cytosol] <=> cholesterol-sulfate [endoplasmic reticulum]. HMR 7949, no gene assigned.
- cholesterol-sulfate [cytosol] => cholesterol-sulfate [extracellular]. Transport of Cholesterol Sulfate, Extracellular Space, within Lipoproteins, no gene assigned. PMID 10998465.
- cholesterol [cytosol] <=> cholesterol [mitochondria]. HMR_1915, no gene assigned.
- cholesterol [lysosome] <=> cholesterol [mitochondria]. HMR_5046, encoded by STARD3.
- cholesterol [endoplasmic reticulum] <=> cholesterol [mitochondria]. Cholesterol Intracellular Transport, no gene assigned. PMID 12370263, 12770731.
- cholesterol [cytosol] <=> cholesterol [lysosome]. HMR_1917, encoded by NPC1.
- cholesterol [lysosome] <=> cholesterol [endoplasmic reticulum]. HMR_5045, no gene assigned.
- cholesterol [cytosol] <=> cholesterol [endoplasmic reticulum]. HMR_1530, no gene assigned.
- ATP [endoplasmic reticulum] + cholesterol [endoplasmic reticulum] + H2O [endoplasmic reticulum] => ADP [endoplasmic reticulum] + cholesterol [extracellular] + H+ [endoplasmic reticulum] + Pi [endoplasmic reticulum]. ATP-Binding Cassette (ABC) Tcdb:3.A.1.204.5, encoded by ABCG8 and ABCG5. PMID 15209530.
- cholesterol [cytosol] <=> cholesterol [Golgi apparatus]. HMR 1916, encoded by NPC1.
- ATP [cytosol] + cholesterol [Golgi apparatus] + H2O [cytosol] => ADP [cytosol] + cholesterol [cytosol] + H+ [cytosol] + Pi [cytosol]. HMR_8661, encoded by ABCA1.
- fructose [cytosol] <=> fructose [extracellular]. HMR_4321, encoded by SLC2A7 or SLC2A8 or SLC2A11 or SLC2A2 or SLC2A9 or SLC2A5. PMID 12750891.
- fructose [extracellular] + Na+ [extracellular] => fructose [cytosol] + Na+ [cytosol]. HMR_8872, encoded by SLC5A9.
- inositol [cytosol] <=> inositol [extracellular]. HMR_4861, encoded by SLC2A13. PMID 10785372, 1313850, 1992775, 3085711, 7822436, 8240303.
- inositol [extracellular] + Na+ [extracellular] => inositol [cytosol] + Na+ [cytosol]. HMR_8911, encoded by SLC5A3.
- inositol [cytosol] => inositol [endoplasmic reticulum]. HMR_4860, no gene assigned. PMID 10785372, 1313850, 1992775, 3085711, 7822436, 8240303.
- inositol [extracellular] + 2 Na+ [extracellular] => inositol [cytosol] + 2 Na+ [cytosol]. HMR_8912, encoded by SLC5A11 or SLC5A3.
- H+ [extracellular] + inositol [extracellular] => H+ [cytosol] + inositol [cytosol]. HMR_9611, encoded by SLC2A13.
- ribose [cytosol] <=> ribose [extracellular]. HMR_4958, no gene assigned. PMID 15234337.
- H+ [extracellular] + ribose [extracellular] => H+ [cytosol] + ribose [cytosol]. Ribose Transport in via Proton Symporter, no gene assigned. PMID 15234337.
- Na+ [extracellular] + thymidine [extracellular] => Na+ [cytosol] + thymidine [cytosol]. HMR_4983, encoded by SLC28A1. PMID 12856181, 10772724.
- thymidine [cytosol] <=> thymidine [extracellular]. HMR_5034, encoded by SLC29A1 or SLC29A2. PMID 12838422, 12006583, 14747464, 16595656, 17187757, 17279066, 7479738.
- 2 Na+ [extracellular] + thymidine [extracellular] => 2 Na+ [cytosol] + thymidine [cytosol]. HMR_6356, encoded by SLC28A3. PMID 12856181.
- thymidine [cytosol] <=> thymidine [mitochondria]. HMR_5033, encoded by SLC29A1. PMID 12838422, 12006583, 14747464, 16595656, 17187757, 17279066, 7479738.
- thymidine [cytosol] <=> thymidine [lysosome]. HMR_7726, encoded by SLC29A3.
- H+ [extracellular] + thymidine [extracellular] <=> H+ [cytosol] + thymidine [cytosol]. Thymidine Transport in via Proton Symport Reversible, encoded by SLC28A3.
- nicotinate [cytosol] <=> nicotinate [extracellular]. HMR_4989, no gene assigned. PMID 17928533.
- H+ [extracellular] + nicotinate [extracellular] => H+ [cytosol] + nicotinate [cytosol]. Transport of Nicotinate, encoded by SLC22A13. PMID 18411268, 15728713.
- Na+ [extracellular] + nicotinate [extracellular] <=> Na+ [cytosol] + nicotinate [cytosol]. Nicotinate Transport by Smct1, encoded by SLC5A8.
- creatine [cytosol] <=> creatine [extracellular]. HMR_4992, encoded by SLC6A8. PMID 11165387, 12110547, 12145274, 15918910, 3896131, 9386672.
- creatine [extracellular] + 2 Na+ [extracellular] => creatine [cytosol] + 2 Na+ [cytosol]. HMR_8429, encoded by SLC6A8.
- creatine [cytosol] => creatine [mitochondria]. HMR_8428, no gene assigned.
- histamine [cytosol] <=> histamine [extracellular]. HMR_4999, encoded by SLC22A3 or SLC22A2 or SLC22A1. PMID 12883891.
- histamine + SAM => H+ + SAH + N-methylhistamine in the extracellular. S-Adenosyl-L-Methionine:Histamine N-Tele-Methyltransferase, Extracellular, encoded by HNMT. PMID 12358773.
- cytidine [cytosol] <=> cytidine [extracellular]. HMR_5003, encoded by SLC29A1 or SLC29A2. PMID 12838422, 12006583, 14747464, 16595656, 17187757, 17279066, 7479738.
- cytidine [extracellular] + Na+ [extracellular] => cytidine [cytosol] + Na+ [cytosol]. HMR_5038, encoded by SLC28A1. PMID 12856181, 10772724.
- cytidine [cytosol] <=> cytidine [mitochondria]. HMR_7723, encoded by SLC29A1.
- cytidine [cytosol] <=> cytidine [nucleus]. HMR_8447, no gene assigned.
- cytidine [cytosol] <=> cytidine [lysosome]. HMR_7722, encoded by SLC29A3.
- cytidine [extracellular] + H+ [extracellular] <=> cytidine [cytosol] + H+ [cytosol]. Cytidine Transport in via Proton Symport, Reversible, encoded by SLC28A3.
- cytidine [extracellular] + 2 Na+ [extracellular] => cytidine [cytosol] + 2 Na+ [cytosol]. HMR_6361, encoded by SLC28A3. PMID 12856181.
- deoxyuridine [cytosol] <=> deoxyuridine [extracellular]. HMR_5008, encoded by SLC29A1 or SLC29A2. PMID 12838422, 12006583, 14747464, 16595656, 17187757, 17279066, 7479738.
- deoxyuridine [extracellular] + Na+ [extracellular] => deoxyuridine [cytosol] + Na+ [cytosol]. HMR_6352, encoded by SLC28A1 or SLC28A2 or SLC28A3. PMID 12856181, 10772724.
- deoxyuridine [cytosol] <=> deoxyuridine [nucleus]. HMR_8868, no gene assigned.
- deoxyuridine [extracellular] + 2 Na+ [extracellular] => deoxyuridine [cytosol] + 2 Na+ [cytosol]. HMR 6362, encoded by SLC28A3. PMID 12856181.
- spermine [cytosol] <=> spermine [extracellular]. HMR_5013, encoded by SLC22A1. PMID 1526979.
- H+ [cytosol] + spermine [extracellular] <=> H+ [extracellular] + spermine [cytosol]. Spermine Transport via Proton Antiport, no gene assigned. PMID 21749716.
- spermine [cytosol] <=> spermine [peroxisome]. HMR_6928, no gene assigned.
- ascorbate [extracellular] + Na+ [extracellular] => ascorbate [cytosol] + Na+ [cytosol]. HMR_5021, encoded by SLC23A1 or SLC23A2. PMID 14977409.
- ascorbate [cytosol] <=> ascorbate [extracellular]. HMR_8618, no gene assigned.
- ascorbate [extracellular] + 2 Na+ [extracellular] => ascorbate [cytosol] + 2 Na+ [cytosol]. HMR_6275, encoded by SLC23A1 or SLC23A2. PMID 12845532.
- ascorbate [extracellular] + ATP [cytosol] + H2O [cytosol] + 2 Na+ [extracellular] => ADP [cytosol] + ascorbate [cytosol] + H+ [cytosol] + 2 Na+ [cytosol] + Pi [cytosol]. Transport of L-Ascorbate by Svct1 Or Svct2 Transporter, encoded by SLC23A1 or SLC23A2. PMID 18094143, 11396616, 17222174.
- uridine [cytosol] <=> uridine [extracellular]. HMR_5035, encoded by SLC29A1 or SLC29A2. PMID 12838422, 12006583, 14747464, 16595656, 17187757, 17279066, 7479738.
- Na+ [extracellular] + uridine [extracellular] => Na+ [cytosol] + uridine [cytosol]. HMR_6351, encoded by SLC28A1 or SLC28A2. PMID 12856181, 10772724.
- uridine [cytosol] <=> uridine [mitochondria]. HMR_7719, encoded by SLC29A1.
- uridine [cytosol] <=> uridine [nucleus]. HMR_8862, no gene assigned.
- uridine [cytosol] <=> uridine [lysosome]. HMR_7718, encoded by SLC29A3.
- H+ [extracellular] + uridine [extracellular] <=> H+ [cytosol] + uridine [cytosol]. Uridine Transport in via Proton Symport Reversible, encoded by SLC28A3.
- 2 Na+ [extracellular] + uridine [extracellular] => 2 Na+ [cytosol] + uridine [cytosol]. HMR_6358, encoded by SLC28A3. PMID 12856181.
- deoxyadenosine [extracellular] + Na+ [extracellular] => deoxyadenosine [cytosol] + Na+ [cytosol]. HMR_5039, encoded by SLC28A1. PMID 12856181, 10772724.
- deoxyadenosine [cytosol] <=> deoxyadenosine [extracellular]. HMR_6367, encoded by SLC29A1 or SLC29A2. PMID 12838422, 12006583, 14747464, 16595656, 17187757, 17279066, 7479738.
- deoxyadenosine [extracellular] + 2 Na+ [extracellular] => deoxyadenosine [cytosol] + 2 Na+ [cytosol]. HMR 6363, encoded by SLC28A3. PMID 12856181.
- deoxycytidine [extracellular] + Na+ [extracellular] => deoxycytidine [cytosol] + Na+ [cytosol]. HMR_5040, encoded by SLC28A1. PMID 12856181, 10772724.
- deoxycytidine [cytosol] <=> deoxycytidine [extracellular]. HMR_6368, encoded by SLC29A1 or SLC29A2. PMID 12838422, 12006583, 14747464, 16595656, 17187757, 17279066, 7479738.
- deoxycytidine [extracellular] + 2 Na+ [extracellular] => deoxycytidine [cytosol] + 2 Na+ [cytosol]. HMR 6364, encoded by SLC28A3. PMID 12856181.
- deoxycytidine [cytosol] <=> deoxycytidine [mitochondria]. HMR_8475, encoded by SLC29A1 or SLC29A2. PMID 12838422, 12006583, 14747464, 16595656, 17187757, 17279066, 7479738.
- deoxycytidine [cytosol] <=> deoxycytidine [nucleus]. HMR 8476, encoded by SLC29A1 or SLC29A2. PMID 12838422, 12006583, 14747464, 16595656, 17187757, 17279066, 7479738.
- deoxyguanosine [extracellular] + Na+ [extracellular] => deoxyguanosine [cytosol] + Na+ [cytosol]. HMR_5041, encoded by SLC28A2. PMID 12856181, 10772724.
- deoxyguanosine [cytosol] <=> deoxyguanosine [extracellular]. HMR_6366, encoded by SLC29A1 or SLC29A2. PMID 12838422, 12006583, 14747464, 16595656, 17187757, 17279066, 7479738.
- deoxyguanosine [extracellular] + 2 Na+ [extracellular] => deoxyguanosine [cytosol] + 2 Na+ [cytosol]. HMR 6359, encoded by SLC28A3. PMID 12856181.
- deoxyguanosine [cytosol] => deoxyguanosine [mitochondria]. HMR_4997, encoded by SLC29A1 or SLC29A2. PMID 12006583, 16595656, 17187757, 3566277.
- ATP [cytosol] + H2O [cytosol] + S-glutathionyl-2-4-dinitrobenzene [cytosol] => ADP [cytosol] + H+ [cytosol] + Pi [cytosol] + S-glutathionyl-2-4-dinitrobenzene [extracellular]. HMR_5444, encoded by ENSSSCG00000011782.
- ATP [cytosol] + H2O [cytosol] + S-glutathionyl-ethacrynic acid [cytosol] => ADP [cytosol] + H+ [cytosol] + Pi [cytosol] + S-glutathionyl-ethacrynic acid [extracellular]. HMR_5445, encoded by ENSSSCG00000011782.
- Fe2+ [extracellular] + H+ [extracellular] => Fe2+ [cytosol] + H+ [cytosol]. HMR_5987, encoded by SLC40A1 or SLC11A2 or SLC11A1. PMID 14530970.
- Fe2+ [cytosol] => Fe2+ [extracellular]. HMR_9197, encoded by SLC40A1.
- Fe2+ [cytosol] => Fe2+ [mitochondria]. HMR_5420, encoded by SLC25A37 or SLC25A28.
- Fe2+ [cytosol] + H+ [inner mitochondria] => Fe2+ [mitochondria] + H+ [mitochondria]. Transport of Iron (Fe2+), Mitochondrial, no gene assigned. PMID 10383398, 12755454.